EMBL GEMs Tenacibaculum mesophilum DSM 13764, a genome-scale metabolic model of Tenacibaculum mesophilum DSM 13764: subsystems with one or two reactions
The model file names no subsystems; reactions are grouped by the subsystem or pathway that their identifiers have in BiGG, VMH, KEGG or MetaCyc, so a group may be only a fragment of its pathway.

- 2-Oxoglutarate + H+ + Isochorismate -> 2-Succinyl-6-hydroxy-2,4-cyclohexadiene-1-carboxylate + CO2 + Pyruvate in the cytosol. 2 succinyl 6 hydroxy 2 4 cyclohexadiene 1 carboxylate synthase (EC 2.2.1.9, 2.5.1.64, 4.1.1.71), encoded by menD [WP_073183401_1].
Subsystem: Ubiquinone and other terpenoid-quinone biosynthesis

- 4-Aminobutanal + H2O + Nicotinamide adenine dinucleotide phosphate -> 4-Aminobutanoate + 2 H+ + Nicotinamide adenine dinucleotide phosphate - reduced in the cytosol. 4-Aminobutyraldehyde:NAD+ oxidoreductase (EC 1.2.1.3), encoded by F9Y86_RS01920 [WP_047789724_1].
Subsystem: Urea cycle and metabolism of amino groups

- N-Acetyl-D-glucosamine 6-phosphate <-> N-Acetyl-D-glucosamine 1-phosphate in the cytosol. Phosphoacetylglucosamine mutase (EC 5.4.2.3), no gene assigned.
Subsystem: Aminosugars metabolism

- Crotonoyl-CoA + H+ + Nicotinamide adenine dinucleotide - reduced -> Butanoyl-CoA + Nicotinamide adenine dinucleotide in the cytosol. Acyl-CoA dehydrogenase (butanoyl-CoA) (EC 1.3.99.2), encoded by F9Y86_RS03970 [WP_073184516_1] or F9Y86_RS04185 [WP_073184580_1] or F9Y86_RS04755 [WP_073184744_1].
- H+ + Trans-Hex-2-enoyl-CoA + Nicotinamide adenine dinucleotide - reduced -> Hexanoyl-CoA (n-C6:0CoA) + Nicotinamide adenine dinucleotide in the cytosol. Acyl-CoA dehydrogenase (hexanoyl-CoA) (EC 1.3.1.44), encoded by F9Y86_RS04755 [WP_073184744_1].
Subsystem: Fatty Acid Degradation

- DAMP + DATP <-> 2 DADP in the cytosol. Adenylate kinase (d form), encoded by F9Y86_RS14635 [WP_073183520_1] or F9Y86_RS04880 [WP_073184417_1].
- ATP + H+ + Sulfate -> Adenosine 5'-phosphosulfate + Diphosphate in the cytosol. Sulfate adenylyltransferase (EC 2.7.7.4), encoded by F9Y86_RS01335 [WP_073182922_1] and cysD [WP_082118660_1].
Subsystem: Nucleotides

- 5-amino-1-(5-phospho-D-ribosyl)imidazole + H2O -> 4-Amino-5-hydroxymethyl-2-methylpyrimidine + Glycolaldehyde + 0.5 O2 + Phosphate in the cytosol. 4 amino 5 hydroxymethyl 2 methylpyrimidine synthetase, encoded by thiC [WP_073181417_1].
Subsystem: Coenzymes and prosthetic groups

- 5-amino-1-(5-phospho-D-ribosyl)imidazole + CO2 <-> 5-amino-1-(5-phospho-D-ribosyl)imidazole-4-carboxylate + H+ in the cytosol. Phosphoribosylaminoimidazole carboxylase (EC 4.1.1.21), encoded by F9Y86_RS10985 [WP_073181716_1] and purE [WP_073181718_1].
Subsystem: IMP Biosynthesis

- D-Glyceraldehyde + H+ + Nicotinamide adenine dinucleotide phosphate - reduced -> Glycerol + Nicotinamide adenine dinucleotide phosphate in the cytosol. Alcohol dehydrogenase  glycerol  NADP (EC 1.1.1.72), encoded by F9Y86_RS08440 [WP_073182268_1].
- D-Glyceraldehyde + H2O + Nicotinamide adenine dinucleotide -> (R)-Glycerate + 2 H+ + Nicotinamide adenine dinucleotide - reduced in the cytosol. D-Glyceraldehyde dehydrogenase (EC 1.2.1.3), encoded by F9Y86_RS01920 [WP_047789724_1] or F9Y86_RS05555 [WP_073184250_1].
Subsystem: Glycerolipid metabolism

- Chorismate + Ammonium -> Anthranilate + H+ + H2O + Pyruvate in the cytosol. Anthranilate synthase 2 (EC 4.1.3.27), encoded by F9Y86_RS11255 [WP_047788470_1] and F9Y86_RS11250 [WP_073181629_1].
Subsystem: Phenylalanine, tyrosine and tryptophan biosynthesis

- 4 H+ [cytosol] + 0.5 O2 [cytosol] + 2 Ferrocytochrome C [cytosol] -> H2O [cytosol] + 2 H+ [periplasm] + 2 Ferricytochrome c [cytosol]. Cytochrome-c oxidase (2 protons translocated) periplasm (EC 1.9.3.1), no gene assigned.
- H+ [cytosol] + Menaquinol 8 [cytosol] + 2 Ferricytochrome c [cytosol] -> Menaquinone 8 [cytosol] + 3 H+ [periplasm] + 2 Ferrocytochrome C [cytosol]. Menaquinone cytochrome oxidoreductase (periplasmic) 3 proton translocated / 2e-, encoded by F9Y86_RS06345 [WP_073182520_1] and F9Y86_RS06340 [WP_073182521_1].
Subsystem: Energy Metabolism

- ATP + Deoxyadenosine -> ADP + DAMP + H+ in the cytosol. Deoxyadenosine kinase (EC 2.7.1.76), encoded by F9Y86_RS10480 [WP_047788603_1].
- ATP + Deoxyguanosine -> ADP + DGMP + H+ in the cytosol. Deoxyguanosine kinase (EC 2.7.1.113, 2.7.1.145, 2.7.1.74), encoded by folK [WP_047788613_1].
Subsystem: Purine metabolism

- D-Alanine + H2O + O2 -> Hydrogen peroxide + Ammonium + Pyruvate in the cytosol. D amino acid oxidase (EC 1.4.3.3), encoded by F9Y86_RS10800 [WP_073181766_1].
- L-Alanine + Reduced glutathione -> Cys-Gly + 5 L Glutamyl L alanine in the cytosol. G glutamyltransferase (EC 2.3.2.2), encoded by ggt [WP_073183180_1].
Subsystem: Other Amino Acid Metabolism

- (S)-Dihydroorotate + Menaquinone 6 <-> Orotate + Menaquinol 6 in the cytosol. DHORD3 (EC 1.3.3.1), encoded by F9Y86_RS01180 [WP_073182864_1].
Subsystem: UTP/CTP de novo Synthesis

- H+ + Nicotinamide adenine dinucleotide - reduced + 6,7-Dihydrobiopterin -> Nicotinamide adenine dinucleotide + Tetrahydrobiopterin in the cytosol. 6,7-dihydropteridine reductase (EC 1.5.1.34), encoded by F9Y86_RS03655 [WP_073184454_1].
Subsystem: Tetrahydrobiopterin

- ATP + Coenzyme A + Hexadecanoate (n-C16:0) -> AMP + Palmitoyl-CoA (n-C16:0CoA) + Diphosphate in the cytosol. Fatty acid  CoA ligase  hexadecanoate (EC 6.2.1.3), encoded by F9Y86_RS01015 [WP_047787841_1] or F9Y86_RS01010 [WP_073182811_1].
Subsystem: Fatty acid activation

- Formate + Nicotinamide adenine dinucleotide -> CO2 + Nicotinamide adenine dinucleotide - reduced in the cytosol. Formate dehydrogenase (EC 1.2.1.2), encoded by F9Y86_RS14435 [WP_073183570_1] and fdhD [WP_073184076_1].
Subsystem: Methane metabolism

- Methanesulfonate + O2 + Flavin mononucleotide reduced -> Formaldehyde + FMN + H+ + H2O + Sulfite in the cytosol. FmnRD dependent monooxygenase  methanesulfonate, no gene assigned.
Subsystem: Phosphate and sulfur

- H2O + Formamide -> Formate + Ammonium in the cytosol. FORAMD (EC 3.5.1.49), no gene assigned.
- 2-Methylcitrate <-> Methylisocitrate in the cytosol. Methyl cis aconitase, no gene assigned.
Subsystem: Carbohydrates and related molecules

- Acetoacetate + Succinyl-CoA -> Acetoacetyl-CoA + Succinate in the cytosol. 3-oxoacid CoA-transferase (Succinyl-CoA: acetoacetate) (EC 2.8.3.5), encoded by F9Y86_RS07230 [WP_073182417_1] or F9Y86_RS07225 [WP_073182418_1] or (F9Y86_RS07230 [WP_073182417_1] and F9Y86_RS07225 [WP_073182418_1]).
- Menaquinone 8 [cytosol] + Succinate [cytosol] + 2 H+ [periplasm] -> Fumarate [cytosol] + 2 H+ [cytosol] + Menaquinol 8 [cytosol]. Fumarate reductase / succinate dehydrogenase (irreversible) (periplasmic, membrane potential dissipating), encoded by F9Y86_RS07415 [WP_073182387_1] and F9Y86_RS07410 [WP_073182388_1] and F9Y86_RS07405 [WP_073182389_1].
Subsystem: Central Metabolism

- Glycine + H+ + Lipoylprotein -> CO2 + S Aminomethyldihydrolipoylprotein in the cytosol. Glycine-cleavage complex (EC 1.4.4.2), no gene assigned.
Subsystem: Glycine, serine and threonine metabolism

- 5,6,7,8-Tetrahydrofolate + S Aminomethyldihydrolipoylprotein -> 5,10-Methylenetetrahydrofolate + Ammonium + Dihydrolipolprotein in the cytosol. Glycine cleavage complex (EC 2.1.2.10), encoded by gcvT [WP_073183917_1] or (gcvH [WP_073182256_1] and gcvT [WP_073183917_1]).
Subsystem: One carbon pool by folate

- 5 L Glutamyl L alanine -> L-Alanine + 5-Oxoproline in the cytosol. GGLUCT2, no gene assigned.
Subsystem: Membrane Metabolism

- H2O + Tryptophanyl-beta-D-glucuronide -> D-Glucuronate + H+ + L-Tryptophan in the cytosol. Beta-glucuronidase (tryptophanyl), no gene assigned.
- L-Tryptophan + UDP-D-glucuronate <-> UDP + Tryptophanyl-beta-D-glucuronide in the cytosol. Glucuronosyltransferase (tryptophanyl), no gene assigned.
Subsystem: Galactose metabolism

- ATP + (R)-Glycerate -> 3-Phospho-D-glycerate + ADP + H+ in the cytosol. Glycerate kinase (EC 2.7.1.31), no gene assigned.
Subsystem: Glyoxylate Metabolism

- (R)-S-Lactoylglutathione <-> Reduced glutathione + Methylglyoxal in the cytosol. Glyoxalase I; Ni-dependent (EC 4.4.1.5), no gene assigned.
Subsystem: Calvin cycle/Pentose phosphate pathway

- 2 Reduced glutathione + Hydrogen peroxide -> Oxidized glutathione + 2 H2O in the cytosol. Glutathione peridoxase (EC 1.11.1.9), encoded by WP_047790032.1.
- ATP + 2 H2O + 5-Oxoproline -> ADP + L-Glutamate + H+ + Phosphate in the cytosol. 5-Oxoproline amidohydrolase (ATP-hydrolysing) (ir) (EC 3.5.2.9), no gene assigned.
Subsystem: Glutathione metabolism

- CO2 + H2O <-> H+ + Bicarbonate in the cytosol. HCO3 equilibration reaction (EC 4.2.1.1), encoded by F9Y86_RS06525 [WP_047788265_1] or F9Y86_RS06520 [WP_047788266_1] (can also be spontaneous).
Subsystem: Butanoate metabolism

- Hydroxymethylglutaryl CoA -> Acetoacetate + Acetyl-CoA in the cytosol. Hydroxymethylglutaryl-CoA lyase (EC 4.1.3.4), encoded by F9Y86_RS01455 [WP_047789502_1].
Subsystem: Terpenoid backbone biosynthesis

- Acetyl-CoA + 20 H+ + 7 Malonyl-CoA + 14 Nicotinamide adenine dinucleotide phosphate - reduced -> 7 CO2 + 8 Coenzyme A + 6 H2O + Hexadecanoate (n-C16:0) + 14 Nicotinamide adenine dinucleotide phosphate in the cytosol. B-ketoacyl synthetase (palmitate, n-C16:0) (EC 2.3.1.85), encoded by fabF [WP_073182486_1] and F9Y86_RS04610 [WP_073184704_1].
Subsystem: Fatty acid elongation

- D-Lactate + Menaquinone 6 -> Pyruvate + Menaquinol 6 in the cytosol. LDH D1, encoded by F9Y86_RS12850 [WP_073181274_1].
- H+ + Nicotinamide adenine dinucleotide phosphate - reduced + Menaquinone 6 -> Nicotinamide adenine dinucleotide phosphate + Menaquinol 6 in the cytosol. NADPHQR, encoded by F9Y86_RS11655 [WP_073181532_1].
Subsystem: Respiratory chain

- Coenzyme A + Nicotinamide adenine dinucleotide + Propanal <-> H+ + Nicotinamide adenine dinucleotide - reduced + Propanoyl-CoA in the cytosol. Methylmalonate-semialdehyde dehydrogenase (propanol) (EC 1.2.1.87), no gene assigned.
Subsystem: 1 2 Propanediol Catabolism

- H+ + Ammonia <-> Ammonium in the cytosol. Ammomnium proton dissociation, spontaneous (no gene).
Subsystem: Other

- ATP + H2O -> ADP + H+ + Phosphate in the cytosol. Nucleoside-triphosphatase (ATP) (EC 3.6.4.9), encoded by rsgA [WP_047788599_1] or dnaK [WP_047789320_1] or ftsH [WP_047789324_1].
- ATP + H2O -> ADP + H+ + Phosphate in the cytosol. ATP maintenance requirement (EC 3.6.1.15, 3.6.1.3, 3.6.1.5), spontaneous (no gene).
Subsystem: Biomass and maintenance functions

- Nitrate + Reduced thioredoxin -> H2O + Nitrite + Oxidized thioredoxin in the cytosol. NTRARz, encoded by F9Y86_RS04115 [WP_047790073_1].
Subsystem: Nitrite metabolism

- Chorismate + Ammonium -> 4-amino-4-deoxychorismate + H2O in the cytosol. PABB (EC 2.6.1.85), no gene assigned.
Subsystem: Folate biosynthesis

- H+ + Pyruvate + Lipoamide -> CO2 + S-Acetyldihydrolipoamide in the cytosol. Pyruvate dehydrogenase (lipoamide) (EC 1.2.4.1), encoded by lpdA [WP_073183753_1].
- Coenzyme A + S-Acetyldihydrolipoamide <-> Acetyl-CoA + Dihydrolipoamide in the cytosol. Pyruvate dehydrogenase (dihydrolipoamide) reversible (EC 2.3.1.12), no gene assigned.
Subsystem: Gluconeogenesis

- O2 + L-Phenylalanine + Tetrahydrobiopterin -> H2O + L-Tyrosine + 6,7-Dihydrobiopterin in the cytosol. L-Phenylalanine,tetrahydrobiopterin:oxygen oxidoreductase (4-hydroxylating) Phenylalanine, tyrosine and tryptophan biosynthesis EC:1.14.16.1, encoded by F9Y86_RS09710 [WP_073182060_1].
Subsystem: Homogentisate Pathway

- ATP + Bicarbonate + Propanoyl-CoA -> ADP + H+ + (S)-Methylmalonyl-CoA + Phosphate in the cytosol. Propionyl-CoA carboxylase (EC 6.4.1.3), encoded by F9Y86_RS06135 [WP_073182548_1].
Subsystem: Propanoate metabolism

- ATP + Diphosphate -> ADP + Inorganic triphosphate in the cytosol. Polyphosphate kinase, encoded by F9Y86_RS02340 [WP_047789645_1].
- ATP + Phosphate -> ADP + Diphosphate in the cytosol. Polyphosphate kinase, encoded by F9Y86_RS02340 [WP_047789645_1].
Subsystem: Respiration

- Hydrogen peroxide + Methanol -> Formaldehyde + 2 H2O in the cytosol. Peroxidase (multiple substrates) (EC 1.11.1.7), encoded by katG [WP_073182318_1].
Subsystem: Redox Metabolism

- O2 + Pyridoxine -> Hydrogen peroxide + Pyridoxal in the cytosol. Pyridoxine oxidase (EC 1.4.3.5), encoded by pdxH [WP_073184465_1].
Subsystem: Vitamin B6 metabolism

- 2 Hydrogen peroxide + Pyridoxamine -> 2 H2O + Ammonium + 0.5 O2 + Pyridoxal in the cytosol. Pyridoxal oxidase (EC 1.4.3.5), encoded by pdxH [WP_073184465_1].
Subsystem: Pyridoxine Metabolism

- DTDP-L-rhamnose + Nicotinamide adenine dinucleotide phosphate <-> DTDP-4-dehydro-6-deoxy-L-mannose + H+ + Nicotinamide adenine dinucleotide phosphate - reduced in the cytosol. DTDP-4-dehydrorhamnose reductase (EC 1.1.1.133), encoded by F9Y86_RS03985 [WP_073184520_1].
Subsystem: Lipopolysaccharide biosynthesis

- Hydrogen peroxide + Reduced thioredoxin -> 2 H2O + Oxidized thioredoxin in the cytosol. Hydrogen peroxide reductase (thioredoxin) (EC 1.11.1.16), encoded by (trxA [WP_028892415_1] and bcp [WP_047789216_1]) or (trxA [WP_047788090_1] and bcp [WP_047789216_1]).
Subsystem: Cofactor and Prosthetic Group Metabolism

- H2O + UDP-N-acetyl-D-glucosamine -> N-Acetyl-D-mannosamine + H+ + UDP in the cytosol. UDP-N-acetyl-D-glucosamine 2-epimerase (Hydrolysis) (EC 5.1.3.7), encoded by wecB [WP_073183205_1] or wecB [WP_073184719_1].
Subsystem: Aminosugar metabolism

- 2 H+ + H2O + Urea -> CO2 + 2 Ammonium in the cytosol. Urease (EC 3.5.1.5), no gene assigned.
Subsystem: UREA CYCLE